Organism: Tripterygium wilfordii
Source: MapMan bin assignment (PLAZA 5.0)

Genes assigned to this bin (3):
- TWI79G0720
- TWI38G2032
- TWI75G0975

MapMan bin: Photosynthesis > photophosphorylation > chlororespiration > NADH dehydrogenase-like (NDH) complex > assembly and maintenance > Cpn60 chaperonin heterodimer > subunit alpha
Identifier: 1.1.8.1.6.2.1
Parent bin: Photosynthesis > photophosphorylation > chlororespiration > NADH dehydrogenase-like (NDH) complex > assembly and maintenance > Cpn60 chaperonin heterodimer
